# Cellular respiration > tricarboxylic acid cycle > mitochondrial NAD-dependent malate dehydrogenase

Organism: Cucumis sativus L.
Source: MapMan bin assignment (PLAZA 5.0)

Genes assigned to this bin (1):
- CsaV3_4G008360

Identifier: 2.3.8
Parent bin: Cellular respiration > tricarboxylic acid cycle
